A KEGG organism pathway
Organism: Columba livia (rock pigeon) (Eukaryotes > Animals > Birds > other Neoaves)
Derived from the reference map by orthology, which does not show that the pathway is active here.

[Genes]
  102083958: C-C motif chemokine 7 [K05514]
  CCL19 (102088383): C-C motif chemokine 19 [K05512]
  CCL21 (102088203): C-C motif chemokine 21 [K16062]
  102087544: C-C motif chemokine 3 [K05408]
  102097596: C-C motif chemokine 4-like [K12964]
  CCL17 (102087718): C-C motif chemokine 17 [K21083]
  102097770: C-C motif chemokine 5 [K12499]
  CCL20 (102084533): C-C motif chemokine 20 [K14625]
  110359497: growth-regulated protein homolog gamma-like [K05505]
  IL-8 (102090447): uncharacterized protein LOC102090447 precursor [K10030]
  102094827: interleukin-8 [K10030]
  102092103: C-X-C motif chemokine 13 [K10032]
  CXCL13 (102095140): C-X-C motif chemokine 13 [K10032]
  CXCL12 (102090996): stromal cell-derived factor 1 [K10031]
  CXCL14 (102090944): C-X-C motif chemokine 14 [K10033]
  102098016: lymphotactin [K05507]

Name of this pathway: Cytokine-cytokine receptor interaction - Columba livia (rock pigeon)
KEGG pathway clv04060
Class: Environmental Information Processing > Signaling molecules and interaction
